Chorismate biosynthesis in Burkholderia gladioli BSR3

Class: Metabolic intermediate biosynthesis. Proteins placed by automatic annotation (unreviewed entries).

Sub-pathway: chorismate from D-erythrose 4-phosphate and phosphoenolpyruvate
Step 1 of 7: 3-deoxy-7-phosphoheptulonate synthase (EC 2.5.1.54). Genes: bgla_1g06620 (F2L979), bgla_2g24870 (F2LP51)
  D-erythrose 4-phosphate + phosphoenolpyruvate + H2O = 7-phospho-2-dehydro-3-deoxy-D-arabino-heptonate + phosphate [RHEA:14717]
Step 2 of 7: 3-dehydroquinate synthase (EC 4.2.3.4). Genes: aroB (bgla_1g03490, F2LHW6)
  7-phospho-2-dehydro-3-deoxy-D-arabino-heptonate = 3-dehydroquinate + phosphate [RHEA:21968]
Step 3 of 7: 3-dehydroquinate dehydratase (EC 4.2.1.10). Genes: aroQ (bgla_1g05440, F2L918), aroQ (bgla_2g05570, F2LIQ7)
  3-dehydroquinate = 3-dehydroshikimate + H2O [RHEA:21096]
Step 4 of 7: shikimate dehydrogenase (NADP(+)) (EC 1.1.1.25). Genes: aroE (bgla_1g05500, F2L924), aroE (bgla_2g03540, F2LIN6)
  shikimate + NADP(+) = 3-dehydroshikimate + NADPH + H(+) [RHEA:17737]
Step 5 of 7: shikimate kinase (EC 2.7.1.71). Genes: aroK (bgla_1g03480, F2LHW5)
  shikimate + ATP = 3-phosphoshikimate + ADP + H(+) [RHEA:13121]
Step 6 of 7: 3-phosphoshikimate 1-carboxyvinyltransferase (EC 2.5.1.19). Genes: aroA (bgla_1g09620, F2LC20)
  3-phosphoshikimate + phosphoenolpyruvate = 5-O-(1-carboxyvinyl)-3-phosphoshikimate + phosphate [RHEA:21256]
Step 7 of 7: chorismate synthase (EC 4.2.3.5). Genes: aroC (bgla_1g17630, F2L9W7)
  5-O-(1-carboxyvinyl)-3-phosphoshikimate = chorismate + phosphate [RHEA:21020]
